One subsystem of EMBL GEMs Prochlorococcus marinus subsp marinus str CCMP1375 CCMP1375 SS120, a genome-scale metabolic model of Prochlorococcus marinus subsp marinus str CCMP1375 CCMP1375 SS120: 8 reactions and 8 genes.
The model file names no subsystems; reactions are grouped by the subsystem or pathway that their identifiers have in BiGG, VMH, KEGG or MetaCyc, so a group may be only a fragment of its pathway.

- L-Aspartate + ATP ⇌ 4-Phospho-L-aspartate + ADP in the cytosol. Aspartate kinase (EC 2.7.2.4), encoded by NP_876199.1.
- LL-2,6-Diaminoheptanedioate ⇌ Meso-2,6-Diaminoheptanedioate in the cytosol. Diaminopimelate epimerase (EC 5.1.1.7), encoded by NP_875340.1.
- Meso-2,6-Diaminoheptanedioate + H+ → CO2 + L-Lysine in the cytosol. Diaminopimelate decarboxylase (EC 4.1.1.20), encoded by NP_875497.1.
- H+ + L-Lysine → 1,5-Diaminopentane + CO2 in the cytosol. Lysine decarboxylase (EC 4.1.1.18), encoded by NP_875504.1.
- L-Aspartate 4-semialdehyde + Pyruvate → 2,3-Dihydrodipicolinate + H+ + 2 H2O in the cytosol. Dihydrodipicolinate synthase, encoded by NP_876204.1.
- 2,3-Dihydrodipicolinate + H+ + Nicotinamide adenine dinucleotide phosphate - reduced → Nicotinamide adenine dinucleotide phosphate + 2,3,4,5-Tetrahydrodipicolinate in the cytosol. Dihydrodipicolinate reductase (NADPH) (EC 1.3.1.26), encoded by NP_875296.1.
- ATP + L-Homoserine → ADP + H+ + O-Phospho-L-homoserine in the cytosol. Homoserine kinase (EC 2.7.1.39), encoded by NP_875458.1.
- H2O + O-Phospho-L-homoserine → Phosphate + L-Threonine in the cytosol. Threonine synthase (EC 4.2.3.1), encoded by NP_876276.1.

Genes: NP_876199.1, NP_875497.1, NP_875340.1, NP_875296.1, NP_876204.1, NP_875458.1, NP_875504.1, NP_876276.1

Subsystem: Threonine and Lysine Metabolism